Sphingolipid signaling pathway - Ursus maritimus (polar bear)
KEGG pathway umr04071
Organism: Ursus maritimus (polar bear) (Eukaryotes > Animals > Mammals > Carnivora)
The steps and any description are KEGG's general ones. This genome's genes are matched to them by orthology.
Class: Environmental Information Processing > Signal transduction

Sphingomyelin (SM) and its metabolic products are now known to have second messenger functions in a variety of cellular signaling pathways. Particularly, the sphingolipid metabolites, ceramide (Cer) and sphingosine-1-phosphate (S1P), have emerged as a new class of potent bioactive molecules. Ceramide can be generated de novo or by hydrolysis of membrane sphingomyelin by sphingomyelinase (SMase). Ceramide is subsequently metabolized by ceramidase to generate sphingosine (Sph) which in turn produces S1P through phosphorylation by sphingosine kinases 1 and 2 (SphK1, 2). Both ceramide and S1P regulate cellular responses to stress, with generally opposing effects. S1P functions as a growth and survival factor, acting as a ligand for a family of G protein-coupled receptors, whereas ceramide activates intrinsic and extrinsic apoptotic pathways through receptor-independent mechanisms.

Interactions and regulation (reference wiring, genes placed by orthology):
  TNF activates TNFRSF1A.
  TNFRSF1A activates NSMAF and TRADD.
  TRADD activates TRAF2.
  TRAF2 indirectly activates SPHK2/SPHK1.
  NSMAF activates SMPD2.
  Peroxynitrite indirectly activates SMPD1.
  Adenosine activates ADORA1 group (ADORA1, BDKRB2, OPRD1, 103675216 [ADORA3]).
  ADORA1 group activates GNAI1/GNAI2/GNAI3.
  GNAI1/GNAI2/GNAI3 activates PLCB1 group (PLCB1, PLCB4, PLCB3, 103673552 [PLCB], 121099746 [PLCB]).
  PLCB1 group indirectly activates PRKCE.
  PRKCE activates SPHK2/SPHK1.
  FCER1A group (FCER1A, FCER1G, 103661310 [MS4A2], 103661312 [MS4A2], 103661314 [MS4A2]) binds FYN.
  FYN activates GAB2.
  GAB2 activates PIK3CD group (PIK3CD, PIK3CA, PIK3CB, PIK3R1, PIK3R3, PIK3R2).
  PIK3CD group activates Phosphatidylinositol-3,4,5-trisphosphate.
  Phosphatidylinositol-3,4,5-trisphosphate activates PLD1/103660447 [PLD1_2].
  PLD1/103660447 [PLD1_2] activates SPHK2/SPHK1.
  N-Acylsphingosine activates CTSD, MAP3K5, PRKCZ and PPP2CB group (PPP2CB, PPP2CA, PPP2R1A, PPP2R1B, PPP2R2C, PPP2R2D, PPP2R2B, PPP2R2A, PPP2R3C, PPP2R3B, PPP2R3A, PPP2R5C, PPP2R5D, PPP2R5E, PPP2R5A, PPP2R5B).
  MAP3K5 activates MAPK8/MAPK10/MAPK9 and MAPK14 group (MAPK14, MAPK13, MAPK11, MAPK12).
  MAPK14 group indirectly activates BAX.
  MAPK14 group inhibits AKT2/AKT3/AKT1.
  AKT2/AKT3/AKT1 activates BCL2.
  BCL2 binds TP53.
  MAPK8/MAPK10/MAPK9 indirectly activates BAX.
  CTSD indirectly activates BID.
  BID activates BAX.
  PRKCZ inhibits AKT2/AKT3/AKT1.
  PPP2CB group inhibits AKT2/AKT3/AKT1 and BCL2 by dephosphorylation.
  KNG1 activates ADORA1 group.
  MAPK3/MAPK1 activates SPHK2/SPHK1.
  Sphingosine 1-phosphate activates S1PR1, S1PR2, S1PR3, S1PR4 and S1PR5.
  S1PR2 activates GNAI1/GNAI2/GNAI3, GNAQ and GNA12/GNA13.
  GNAI1/GNAI2/GNAI3 activates HRAS group (HRAS, KRAS, NRAS, 103669173 [HRAS]) and PIK3CD group.
  HRAS group activates RAF1.
  RAF1 activates MAP2K1/MAP2K2 by phosphorylation.
  MAP2K1/MAP2K2 activates MAPK3/MAPK1 by phosphorylation.
  PIK3CD group activates RAC1/RAC2/RAC3.
  Phosphatidylinositol-3,4,5-trisphosphate activates PDPK1.
  PDPK1 activates AKT2/AKT3/AKT1.
  AKT2/AKT3/AKT1 activates NOS3 by phosphorylation.
  NOS3 activates Nitric oxide.
  PLCB1 group activates D-myo-Inositol 1,4,5-trisphosphate and Diacylglycerol.
  Diacylglycerol activates PRKCA/PRKCB/PRKCG.
  GNAQ activates PLCB1 group.
  GNA12/GNA13 activates RHOA.
  RHOA activates ROCK1/ROCK2.
  ROCK1/ROCK2 activates 103661921 [PTEN] and NFKB1/RELA.
  S1PR1 activates GNAI1/GNAI2/GNAI3.
  S1PR5 activates GNAI1/GNAI2/GNAI3 and GNA12/GNA13.
  S1PR3 activates GNAI1/GNAI2/GNAI3, GNAQ and GNA12/GNA13.
  S1PR4 activates GNAI1/GNAI2/GNAI3 and GNA12/GNA13.

Genes:
  TNFRSF1A (103656234): tumor necrosis factor receptor superfamily member 1A isoform X1 [K03158]
  PPP2R5C (103656765): serine/threonine-protein phosphatase 2A 56 kDa regulatory subunit gamma isoform isoform X4 [K11584]
  BAX (103657107): apoptosis regulator BAX isoform X1 [K02159]
  SPHK2 (103657238): sphingosine kinase 2 isoform X1 [K04718; EC 2.7.1.91]
  PPP2R1A (103657330): serine/threonine-protein phosphatase 2A 65 kDa regulatory subunit A alpha isoform isoform X5 [K03456]
  ADORA1 (103657790): adenosine receptor A1 [K04265]
  MAPK3 (103657827): mitogen-activated protein kinase 3 isoform X1 [K04371; EC 2.7.11.24]
  PPP2R2C (103658340): protein phosphatase 2, regulatory subunit B, gamma [K04354]
  PPP2R2D (103658377): serine/threonine-protein phosphatase 2A 55 kDa regulatory subunit B delta isoform isoform X3 [K04354]
  GNAI1 (103658775): guanine nucleotide-binding protein G(i) subunit alpha-1 [K04630]
  PPP2CB (103659105): serine/threonine-protein phosphatase 2A catalytic subunit beta isoform [K04382; EC 3.1.3.16]
  CERS6 (103659527): ceramide synthase 6 isoform X1 [K23727; EC 2.3.1.291]
  CERS3 (103659988): ceramide synthase 3 [K24622; EC 2.3.1.297, 2.3.1.298]
  ROCK2 (103660117): rho-associated protein kinase 2 [K17388; EC 2.7.11.39]
  TP53 (103660368): cellular tumor antigen p53 isoform X1 [K04451]
  103660447: phospholipase D2 isoform X1 [K01115; EC 3.1.4.4]
  NOS3 (103660958): nitric oxide synthase, endothelial isoform X1 [K13242; EC 1.14.13.39]
  AKT2 (103661038): RAC-beta serine/threonine-protein kinase isoform X1 [K04456; EC 2.7.11.1]
  103661310: high affinity immunoglobulin epsilon receptor subunit beta [K08090]
  103661312: membrane-spanning 4-domains subfamily A member 3 isoform X1 [K08090]
  103661314: high affinity immunoglobulin epsilon receptor subunit beta [K08090]
  SGMS2 (103661724): phosphatidylcholine:ceramide cholinephosphotransferase 2 isoform X1 [K04714; EC 2.7.8.27, 2.7.8.48, 3.1.4.62]
  SGMS1 (103661914): phosphatidylcholine:ceramide cholinephosphotransferase 1 [K04714; EC 2.7.8.27, 2.7.8.48, 3.1.4.62]
  103661921: phosphatidylinositol 3,4,5-trisphosphate 3-phosphatase and dual-specificity protein phosphatase PTEN [K01110; EC 3.1.3.16, 3.1.3.48, 3.1.3.67]
  ASAH2 (103661994): neutral ceramidase [K12349; EC 3.5.1.23]
  ACER2 (103662155): alkaline ceramidase 2 isoform X1 [K01441; EC 3.5.1.23]
  PPP2R1B (103662531): serine/threonine-protein phosphatase 2A 65 kDa regulatory subunit A beta isoform isoform X1 [K03456]
  ROCK1 (103662842): rho-associated protein kinase 1 isoform X3 [K04514; EC 2.7.11.39]
  SGPP2 (103662865): sphingosine-1-phosphate phosphatase 2 isoform X1 [K04717; EC 3.1.3.114]
  S1PR3 (103663184): sphingosine 1-phosphate receptor 3 [K04290]
  SPTLC1 (103663198): serine palmitoyltransferase 1 isoform X1 [K00654; EC 2.3.1.50]
  GNAQ (103663281): guanine nucleotide-binding protein G(q) subunit alpha [K04634]
  MAP3K5 (103663496): mitogen-activated protein kinase kinase kinase 5 isoform X2 [K04426; EC 2.7.11.25]
  PIK3R1 (103663617): phosphatidylinositol 3-kinase regulatory subunit alpha isoform X3 [K02649]
  PPP2R2B (103663691): serine/threonine-protein phosphatase 2A 55 kDa regulatory subunit B beta isoform isoform X1 [K04354]
  PPP2R5D (103664157): serine/threonine-protein phosphatase 2A 56 kDa regulatory subunit delta isoform [K11584]
  KRAS (103665244): GTPase KRas isoform X1 [K07827]
  MAPK14 (103665451): mitogen-activated protein kinase 14 isoform X1 [K04441; EC 2.7.11.24]
  MAPK13 (103665538): mitogen-activated protein kinase 13 [K04441; EC 2.7.11.24]
  GNA13 (103665670): guanine nucleotide-binding protein subunit alpha-13 [K04639]
  PRKCA (103665907): protein kinase C alpha type isoform X1 [K02677; EC 2.7.11.13]
  SPHK1 (103665951): sphingosine kinase 1 isoform X1 [K04718; EC 2.7.1.91]
  RAC3 (103666008): ras-related C3 botulinum toxin substrate 3 isoform X1 [K07861]
  PPP2R3C (103666113): serine/threonine-protein phosphatase 2A regulatory subunit B'' subunit gamma isoform X1 [K11583]
  PPP2R3B (103666328): serine/threonine-protein phosphatase 2A regulatory subunit B'' subunit beta [K11583]
  AKT3 (103666688): RAC-gamma serine/threonine-protein kinase isoform X1 [K04456; EC 2.7.11.1]
  OPRD1 (103666751): delta-type opioid receptor [K04213]
  PIK3CD (103666874): phosphatidylinositol 4,5-bisphosphate 3-kinase catalytic subunit delta isoform [K00922; EC 2.7.1.153]
  DEGS1 (103667253): sphingolipid delta(4)-desaturase DES1 [K04712; EC 1.14.19.17, 1.14.18.5]
  CERS2 (103667533): ceramide synthase 2 [K24621; EC 2.3.1.297]
  SGPL1 (103667796): sphingosine-1-phosphate lyase 1 [K01634; EC 4.1.2.27]
  MAPK8 (103667893): mitogen-activated protein kinase 8 isoform X1 [K04440; EC 2.7.11.24]
  PDPK1 (103668498): 3-phosphoinositide-dependent protein kinase 1 isoform X1 [K06276; EC 2.7.11.1]
  ABCC1 (103668839): multidrug resistance-associated protein 1 isoform X1 [K05665; EC 7.6.2.3]
  PRKCB (103668895): LOW QUALITY PROTEIN: protein kinase C beta type [K19662; EC 2.7.11.13]
  103669173: LOW QUALITY PROTEIN: GTPase HRas-like [K02833]
  MAPK1 (103669286): mitogen-activated protein kinase 1 [K04371; EC 2.7.11.24]
  S1PR1 (103669319): sphingosine 1-phosphate receptor 1 [K04288]
  NRAS (103669422): GTPase NRas [K07828]
  RAF1 (103669540): RAF proto-oncogene serine/threonine-protein kinase isoform X1 [K04366; EC 2.7.11.1]
  BDKRB2 (103669660): B2 bradykinin receptor [K03916]
  GNA12 (103669942): guanine nucleotide-binding protein subunit alpha-12 [K04346]
  RAC1 (103670095): ras-related C3 botulinum toxin substrate 1 [K04392]
  PIK3R3 (103670766): phosphatidylinositol 3-kinase regulatory subunit gamma [K02649]
  HRAS (103671035): GTPase HRas isoform X3 [K02833]
  CTSD (103671118): cathepsin D [K01379; EC 3.4.23.5]
  PRKCE (103671225): protein kinase C epsilon type [K18050; EC 2.7.11.13]
  FCER1G (103672015): high affinity immunoglobulin epsilon receptor subunit gamma [K07983]
  FCER1A (103672060): high affinity immunoglobulin epsilon receptor subunit alpha [K08089]
  PPP2R5E (103672380): serine/threonine-protein phosphatase 2A 56 kDa regulatory subunit epsilon isoform isoform X1 [K11584]
  PPP2R5A (103672470): serine/threonine-protein phosphatase 2A 56 kDa regulatory subunit alpha isoform [K11584]
  PRKCG (103672914): protein kinase C gamma type [K19663; EC 2.7.11.13]
  PPP2R2A (103673291): serine/threonine-protein phosphatase 2A 55 kDa regulatory subunit B alpha isoform isoform X1 [K04354]
  103673552: 1-phosphatidylinositol 4,5-bisphosphate phosphodiesterase beta-2 [K05858; EC 3.1.4.11]
  DEGS2 (103673578): sphingolipid delta(4)-desaturase/C4-monooxygenase DES2 [K04712; EC 1.14.19.17, 1.14.18.5]
  TRADD (103673673): tumor necrosis factor receptor type 1-associated DEATH domain protein isoform X1 [K03171]
  MAPK11 (103674004): mitogen-activated protein kinase 11 [K04441; EC 2.7.11.24]
  SPTLC2 (103674021): serine palmitoyltransferase 2 [K00654; EC 2.3.1.50]
  MAPK12 (103674115): mitogen-activated protein kinase 12 [K04441; EC 2.7.11.24]
  PLCB1 (103674425): 1-phosphatidylinositol 4,5-bisphosphate phosphodiesterase beta-1 isoform X1 [K05858; EC 3.1.4.11]
  PLCB4 (103674426): 1-phosphatidylinositol 4,5-bisphosphate phosphodiesterase beta-4 [K05858; EC 3.1.4.11]
  SPTLC3 (103674441): serine palmitoyltransferase 3 [K00654; EC 2.3.1.50]
  GNAI2 (103674803): guanine nucleotide-binding protein G(i) subunit alpha-2 [K04630]
  RHOA (103674825): transforming protein RhoA [K04513]
  GNAI3 (103675000): guanine nucleotide-binding protein G(i) subunit alpha-3 [K04630]
  CERS1 (103675149): ceramide synthase 1 isoform X1 [K04710; EC 2.3.1.299]
  PIK3R2 (103675162): phosphatidylinositol 3-kinase regulatory subunit beta [K02649]
  103675216: adenosine receptor A3 [K04268]
  TRAF2 (103675245): TNF receptor-associated factor 2 isoform X1 [K03173; EC 2.3.2.27]
  CERS5 (103675475): ceramide synthase 5 isoform X1 [K23727; EC 2.3.1.291]
  BID (103675694): BH3-interacting domain death agonist [K04726]
  KNG1 (103676052): kininogen-1 isoform X1 [K03898]
  PIK3CA (103676125): phosphatidylinositol 4,5-bisphosphate 3-kinase catalytic subunit alpha isoform [K00922; EC 2.7.1.153]
  PLD1 (103676145): phospholipase D1 [K01115; EC 3.1.4.4]
  BCL2 (103676164): apoptosis regulator Bcl-2 isoform X1 [K02161]
  RAC2 (103676407): ras-related C3 botulinum toxin substrate 2 isoform X1 [K07860]
  AKT1 (103676878): RAC-alpha serine/threonine-protein kinase [K04456; EC 2.7.11.1]
  MAPK10 (103676947): mitogen-activated protein kinase 10 isoform X1 [K04440; EC 2.7.11.24]
  FYN (103676988): tyrosine-protein kinase Fyn isoform X1 [K05703; EC 2.7.10.2]
  SMPD2 (103677025): sphingomyelin phosphodiesterase 2 isoform X1 [K12351; EC 3.1.4.12]
  SPTSSB (103677196): serine palmitoyltransferase small subunit B [K26384]
  NSMAF (103677452): protein FAN isoform X1 [K18953]
  NFKB1 (103677947): nuclear factor NF-kappa-B p105 subunit isoform X1 [K02580]
  GAB2 (103678081): GRB2-associated-binding protein 2 isoform X3 [K08091]
  PRKCZ (103678447): protein kinase C zeta type isoform X2 [K18952; EC 2.7.11.13]
  PIK3CB (103678592): phosphatidylinositol 4,5-bisphosphate 3-kinase catalytic subunit beta isoform isoform X1 [K00922; EC 2.7.1.153]
  S1PR2 (103678732): sphingosine 1-phosphate receptor 2 [K04292]
  PPP2R3A (103678867): serine/threonine-protein phosphatase 2A regulatory subunit B'' subunit alpha [K11583]
  MAP2K1 (103679064): dual specificity mitogen-activated protein kinase kinase 1 [K04368; EC 2.7.12.2]
  PPP2R5B (103679434): serine/threonine-protein phosphatase 2A 56 kDa regulatory subunit beta isoform isoform X1 [K11584]
  PLCB3 (103679549): 1-phosphatidylinositol 4,5-bisphosphate phosphodiesterase beta-3 [K05858; EC 3.1.4.11]
  RELA (103679584): transcription factor p65 [K04735]
  MAPK9 (103679990): mitogen-activated protein kinase 9 isoform X1 [K04440; EC 2.7.11.24]
  SPTSSA (103680906): serine palmitoyltransferase small subunit A [K26384]
  ASAH1 (103681376): acid ceramidase [K12348; EC 3.5.1.23]
  SMPD1 (103681411): sphingomyelin phosphodiesterase isoform X1 [K12350; EC 3.1.4.12]
  ACER1 (103681704): alkaline ceramidase 1 isoform X1 [K01441; EC 3.5.1.23]
  MAP2K2 (103681834): dual specificity mitogen-activated protein kinase kinase 2 [K04369; EC 2.7.12.2]
  CERS4 (103681884): ceramide synthase 4 [K24621; EC 2.3.1.297]
  TNF (103682322): tumor necrosis factor [K03156]
  121099746: 1-phosphatidylinositol 4,5-bisphosphate phosphodiesterase beta-2 isoform X1 [K05858; EC 3.1.4.11]
  PPP2CA (121100753): serine/threonine-protein phosphatase 2A catalytic subunit alpha isoform [K04382; EC 3.1.3.16]
  S1PR5 (121102543): sphingosine 1-phosphate receptor 5 [K04295]
  S1PR4 (121102576): sphingosine 1-phosphate receptor 4 [K04293]
  SGPP1 (121105228): sphingosine-1-phosphate phosphatase 1 [K04716; EC 3.1.3.114]

Compounds on the reference map, across all species:
L-Serine; Palmitoyl-CoA; Diacylglycerol; N-Acylsphingosine; Adenosine; Sphingosine; Ethanolamine phosphate; Nitric oxide; Sphingomyelin; Sphinganine; D-myo-Inositol 1,4,5-trisphosphate; Phosphatidylinositol-3,4,5-trisphosphate; Sphingosine 1-phosphate; Dihydroceramide; Peroxynitrite

Related pathways:
  Sphingolipid metabolism; MAPK signaling pathway; Lysosome; PI3K-Akt signaling pathway
